MapMan bin: 12 > 4 > 1 > 4
Species: Solanum tuberosum
Database: MapMan bin assignment (Mercator4 v7, UniTato)
Identifier: 12.4.1.4
Parent bin: Cell division > cytokinesis > preprophase microtubule organization

Genes assigned to this bin (2):
- Soltu.DM.06G002130
- Soltu.DM.09G018600
